Cofactor biosyntheses

Organism: Cicer arietinum
Source: Plant Reactome R-CAR-2867929

Inferred computationally, by protein orthology, from the curated rice pathway; names of forms and residue numbers follow that pathway's proteins.

Part of: Metabolism and regulation
Sub-pathways:
- Ascorbate biosynthesis
- Biotin biosynthesis II
- Chlorophyll a biosynthesis I
- Chlorophyll a biosynthesis II
- Chlorophyll cycle
- Flavin biosynthesis
- Folate polyglutamylation I
- Folate polyglutamylation II
- Gamma-glutamyl cycle
- Glutathione biosynthesis
- Glutathione redox reactions I
- Glutathione redox reactions II
- Methylerythritol phosphate pathway
- NAD biosynthesis I (from aspartate)
- Pantothenate and coenzyme A biosynthesis III
- Pantothenate biosynthesis I
- Pantothenate biosynthesis II
- Pantothenate biosynthesis III
- Phylloquinone biosynthesis
- Pyridoxal 5'-phosphate biosynthesis
- Pyridoxal 5'-phosphate salvage pathway
- Pyridoxamine anabolism
- Tetrahydrofolate biosynthesis I
- Tetrahydrofolate biosynthesis II
- Tetrapyrrole biosynthesis I
- Thiamine biosynthesis
- Vitamin E biosynthesis

Participating genes (sub-pathways included) (154): Ca_00050, Ca_00573, Ca_00574, Ca_00578, Ca_00675, Ca_00871, Ca_01184, Ca_01185, Ca_01233, Ca_01264, Ca_01307, Ca_01336, Ca_01508, Ca_01528, Ca_01616, Ca_01784, Ca_01896, Ca_01939, Ca_01975, Ca_02192, Ca_02250, Ca_02486, Ca_02528, Ca_02771, Ca_03235, Ca_03263, Ca_03752, Ca_03785, Ca_03860, Ca_04101, Ca_04346, Ca_04347, Ca_04348, Ca_04703, Ca_04770, Ca_04938, Ca_05034, Ca_05275, Ca_05319, Ca_05366, Ca_05563, Ca_05736, Ca_05753, Ca_05856, Ca_06173, Ca_06235, Ca_06321, Ca_06833, Ca_07363, Ca_07487, Ca_07786, Ca_07849, Ca_08763, Ca_08804, Ca_09088, Ca_09115, Ca_09324, Ca_09386, Ca_09462, Ca_09601, Ca_09752, Ca_10073, Ca_10243, Ca_10381, Ca_10409, Ca_10559, Ca_10632, Ca_10907, Ca_11146, Ca_11151, Ca_12153, Ca_12161, Ca_12162, Ca_12332, Ca_12385, Ca_12560, Ca_12648, Ca_12913, Ca_12914, Ca_13081, Ca_13145, Ca_13146, Ca_13154, Ca_13337, Ca_13339, Ca_13644, Ca_14306, Ca_14517, Ca_14541, Ca_14543, Ca_14703, Ca_14894, Ca_14902, Ca_15239, Ca_15292, Ca_15395, Ca_16087, Ca_16133, Ca_16333, Ca_16420, Ca_16817, Ca_16973, Ca_17299, Ca_17526, Ca_17628, Ca_17673, Ca_17768, Ca_18175, Ca_18176, Ca_18472, Ca_18473, Ca_18552, Ca_18678, Ca_19094, Ca_19276, Ca_19370, Ca_19371, Ca_19372, Ca_19389, Ca_19466, Ca_19518, Ca_19639, Ca_19678, Ca_20873, Ca_20926, Ca_21619, Ca_21671, Ca_22165, Ca_22579, Ca_22609, Ca_22615, Ca_22656, Ca_22658, Ca_22659, Ca_23203, Ca_23338, Ca_23476, Ca_23636, Ca_23749, Ca_24310, Ca_24452, Ca_24512, Ca_24663, Ca_25215, Ca_25568, Ca_26040, Ca_26185, Ca_26663, Ca_26956, Ca_27033, Ca_27595, Ca_27928, Ca_27973, Ca_28203